A KEGG organism pathway
Organism: Pseudoduganella albidiflava (Prokaryotes > Bacteria > Betaproteobacteria > Pseudoduganella)
Derived from the reference map by orthology, which does not show that the pathway is active here.
Only part of this genome's gene assignments is listed here.

Reaction sequence 1
1. Pimeloyl-[acyl-carrier protein] => 8-Amino-7-oxononanoate. Pimeloyl-[acyl-carrier protein] + L-Alanine <=> 8-Amino-7-oxononanoate + Acyl-carrier protein + CO2 (R10124, EC 2.3.1.47). Catalysed by 8-amino-7-oxononanoate synthase: EYF70_13935, bioF (EYF70_29480).
2. New starting compound: Pimeloyl-CoA => 8-Amino-7-oxononanoate. Pimeloyl-CoA + L-Alanine <=> 8-Amino-7-oxononanoate + CoA + CO2 (R03210, EC 2.3.1.47). Catalysed by 8-amino-7-oxononanoate synthase: EYF70_13935, bioF.
3. 8-Amino-7-oxononanoate => 7,8-Diaminononanoate. S-Adenosyl-L-methionine + 8-Amino-7-oxononanoate <=> S-Adenosyl-4-methylthio-2-oxobutanoate + 7,8-Diaminononanoate (R03231, EC 2.6.1.62). Catalysed by adenosylmethionine---8-amino-7-oxononanoate aminotransferase: EYF70_29485.
4. 7,8-Diaminononanoate => Dethiobiotin. ATP + 7,8-Diaminononanoate + CO2 <=> ADP + Orthophosphate + Dethiobiotin (R03182, EC 6.3.3.3). Catalysed by dethiobiotin synthetase: bioD (EYF70_29475).
5. Dethiobiotin => Biotin. Dethiobiotin + Sulfur donor + 2 S-Adenosyl-L-methionine + 2 e- + 2 H+ <=> Biotin + 2 L-Methionine + 2 5'-Deoxyadenosine (R01078, EC 2.8.1.6). Catalysed by biotin synthase: bioB (EYF70_29470).

Further reactions
  3-Hydroxyglutaryl-[acp] methyl ester => Enoylglutaryl-[acp] methyl ester. 3-Hydroxyglutaryl-[acp] methyl ester <=> Enoylglutaryl-[acp] methyl ester + H2O (R10117, EC 4.2.1.59). Catalysed by 3-hydroxyacyl-[acyl-carrier-protein] dehydratase: fabZ (EYF70_10150).
  Enoylglutaryl-[acp] methyl ester => Glutaryl-[acp] methyl ester. Enoylglutaryl-[acp] methyl ester + NADPH + H+ <=> Glutaryl-[acp] methyl ester + NADP+ (R10118, EC 1.3.1.10). Catalysed by enoyl-[acyl-carrier protein] reductase I: fabI (EYF70_17890).
  3-Hydroxypimeloyl-[acp] methyl ester => Enoylpimeloyl-[acp] methyl ester. 3-Hydroxypimeloyl-[acp] methyl ester <=> Enoylpimeloyl-[acp] methyl ester + H2O (R10121, EC 4.2.1.59). Catalysed by 3-hydroxyacyl-[acyl-carrier-protein] dehydratase: fabZ.
  Enoylpimeloyl-[acp] methyl ester => Pimeloyl-[acyl-carrier protein] methyl ester. Enoylpimeloyl-[acp] methyl ester + NADPH + H+ <=> Pimeloyl-[acyl-carrier protein] methyl ester + NADP+ (R10122, EC 1.3.1.10). Catalysed by enoyl-[acyl-carrier protein] reductase I: fabI.
  8-Amino-7-(carboxyamino)nonanoate => Dethiobiotin. 8-Amino-7-(carboxyamino)nonanoate + ATP <=> Dethiobiotin + ADP + Orthophosphate (R12934, EC 6.3.3.3). Catalysed by dethiobiotin synthetase: bioD.

The pathway described above: Biotin metabolism - Pseudoduganella albidiflava
KEGG pathway mali00780
Class: Metabolism > Metabolism of cofactors and vitamins

Modules complete in this genome
  Biotin biosynthesis, pimeloyl-ACP/CoA => biotin (M00123)
